Pathway: Sulfur relay system - Mycoplasmopsis cynos
KEGG pathway mcy04122
Organism: Mycoplasmopsis cynos (Prokaryotes > Bacteria > Mycoplasmatota > Mycoplasmopsis)
The steps and any description are KEGG's general ones. This genome's genes are matched to them by orthology.
Class: Genetic Information Processing > Folding, sorting and degradation

[Genes]
  MCYN0134 (MCYN_0134): tRNA-specific 2-thiouridylase mnmA [K00566; EC 2.8.1.13]
  MCYN0240 (MCYN_0240): Probable tRNA sulfurtransferase [K03151; EC 2.8.1.4]
